Pathway: Ether lipid metabolism - Cucurbita maxima (winter squash)
KEGG pathway cmax00565
Organism: Cucurbita maxima (winter squash) (Eukaryotes > Plants > Eudicots > Cucumber family)
Derived from the reference map by orthology, which does not show that the pathway is active here.
Class: Metabolism > Lipid metabolism

Reactions:
* O-1-Alk-1-enyl-2-acyl-sn-glycero-3-phosphoethanolamine => 1-(1-Alkenyl)-sn-glycero-3-phosphoethanolamine. O-1-Alk-1-enyl-2-acyl-sn-glycero-3-phosphoethanolamine + H2O <=> 1-(1-Alkenyl)-sn-glycero-3-phosphoethanolamine + Carboxylate (R07379, EC 3.1.1.4). Catalysed by secretory phospholipase A2: 111472609; TAG lipase / steryl ester hydrolase / phospholipase A2 / LPA acyltransferase: 111465930, 111467158.
* O-1-Alk-1-enyl-2-acyl-sn-glycero-3-phosphoethanolamine => 1-Alkenyl-2-acylglycerol. O-1-Alk-1-enyl-2-acyl-sn-glycero-3-phosphoethanolamine + H2O <=> 1-Alkenyl-2-acylglycerol + Ethanolamine phosphate (R07381, EC 3.1.4.3). Catalysed by phospholipase C: 111499460, 111484775, 111500200, 111485424, 111494535.
* O-1-Alk-1-enyl-2-acyl-sn-glycero-3-phosphoethanolamine <=> 1-Alkenyl-2-acylglycerol. O-1-Alk-1-enyl-2-acyl-sn-glycero-3-phosphoethanolamine + CMP <=> 1-Alkenyl-2-acylglycerol + CDP-ethanolamine (R07384, EC 2.7.8.1). Catalysed by ethanolaminephosphotransferase: 111487513, 111480310, 111489695.
* O-1-Alk-1-enyl-2-acyl-sn-glycero-3-phosphoethanolamine => 2-Acyl-1-(1-alkenyl)-sn-glycero-3-phosphate. O-1-Alk-1-enyl-2-acyl-sn-glycero-3-phosphoethanolamine + H2O <=> 2-Acyl-1-(1-alkenyl)-sn-glycero-3-phosphate + Ethanolamine (R07385, EC 3.1.4.4). Catalysed by phospholipase D1/2: 111477987, 111494587, 111494428, 111498336, 111499024, 111499069, 111491747, 111492040, 111494170, 111497320, 111492613, 111493365, 111493911; phospholipase D3/4: 111476706.
* 1-Organyl-2-lyso-sn-glycero-3-phosphocholine => 2-Acetyl-1-alkyl-sn-glycero-3-phosphocholine. Acetyl-CoA + 1-Organyl-2-lyso-sn-glycero-3-phosphocholine <=> CoA + 2-Acetyl-1-alkyl-sn-glycero-3-phosphocholine (R03437, EC 2.3.1.67). Catalysed by lysophosphatidylcholine acyltransferase / lyso-PAF acetyltransferase: 111495948, 111491829, 111472725, 111479688; lysophospholipid acyltransferase: 111465025, 111498398.
* 1-Organyl-2-lyso-sn-glycero-3-phosphocholine => 1-Radyl-2-acyl-sn-glycero-3-phosphocholine. Acyl-CoA + 1-Organyl-2-lyso-sn-glycero-3-phosphocholine <=> CoA + 1-Radyl-2-acyl-sn-glycero-3-phosphocholine (R03438, EC 2.3.1.23). Catalysed by lysophosphatidylcholine acyltransferase / lyso-PAF acetyltransferase: 111495948, 111491829, 111472725, 111479688.
* 1-Radyl-2-acyl-sn-glycero-3-phosphocholine => 1-Organyl-2-lyso-sn-glycero-3-phosphocholine. 1-Radyl-2-acyl-sn-glycero-3-phosphocholine + H2O <=> 1-Organyl-2-lyso-sn-glycero-3-phosphocholine + Carboxylate (R07387, EC 3.1.1.4). Catalysed by secretory phospholipase A2: 111472609; TAG lipase / steryl ester hydrolase / phospholipase A2 / LPA acyltransferase: 111465930, 111467158.
* 1-Alkyl-2-acylglycerol => 1-Alkyl-2-acylglycerophosphoethanolamine. CDP-ethanolamine + 1-Alkyl-2-acylglycerol <=> CMP + 1-Alkyl-2-acylglycerophosphoethanolamine (R06364, EC 2.7.8.1). Catalysed by ethanolaminephosphotransferase: 111487513, 111480310, 111489695.
